Organism: Phyllostachys edulis
Source: MapMan bin assignment (PLAZA 5.0)

Genes assigned to this bin (5):
PH02Gene24673, PH02Gene11352, PH02Gene41231, PH02Gene06955, PH02Gene03216

MapMan bin: Protein biosynthesis > organelle machinery > translation termination > ribosome recycling factor (RRF)
Identifier: 17.7.5.3
Parent bin: Protein biosynthesis > organelle machinery > translation termination
